UDP-N-acetyl-alpha-D-glucosamine biosynthesis in Gossypium anomalum

Class: Nucleotide-sugar biosynthesis. Proteins placed by automatic annotation (unreviewed entries).

Sub-pathway: N-acetyl-alpha-D-glucosamine 1-phosphate from alpha-D-glucosamine 6-phosphate (route I)
Step 1 of 2: glucosamine-phosphate N-acetyltransferase (EC 2.3.1.4). Genes: CXB51_001393 (A0A8J5ZRR4)
  D-glucosamine 6-phosphate + acetyl-CoA = N-acetyl-D-glucosamine 6-phosphate + CoA + H(+) [RHEA:10292]
